Alpha-ribazole biosynthesis in Enterovirga aerilata

Class: Nucleoside biosynthesis. Proteins placed by automatic annotation (unreviewed entries).

Sub-pathway: alpha-ribazole from 5,6-dimethylbenzimidazole
Step 1 of 2: nicotinate-nucleotide--dimethylbenzimidazole phosphoribosyltransferase (EC 2.4.2.21). Genes: cobT (HJG44_10830, A0A849I9X0)
  5,6-dimethylbenzimidazole + nicotinate beta-D-ribonucleotide = alpha-ribazole 5'-phosphate + nicotinate + H(+) [RHEA:11196]
